# Vesicle trafficking > post-Golgi trafficking > vesicle tethering > RAB-GTPase activities > E-class RAB GTPase

Organism: Tripterygium wilfordii
Source: MapMan bin assignment (PLAZA 5.0)

Genes assigned to this bin (5):
TWI31G0654 TWI53G0452 TWI53G2117 TWI74G0105 TWI77G0109

Identifier: 22.3.4.1.5
Parent bin: Vesicle trafficking > post-Golgi trafficking > vesicle tethering > RAB-GTPase activities
